# Os02g0807800
Organism: Oryza sativa Japonica Group

Ligands in cell-cell communication lists:
1. ARF (ADP-ribosylation factor 2): listed by PlantPhoneDB; from orthologs
2. C7IXQ3: listed by PlantPhoneDB; from orthologs
3. C7J9G0: listed by PlantPhoneDB; from orthologs
4. C7J9K5: listed by PlantPhoneDB; from orthologs
5. EXPB16 (Expansin-B16): listed by PlantPhoneDB; from orthologs
6. EXPB17 (Expansin-B17): listed by PlantPhoneDB; from orthologs
7. GPA1 (Guanine nucleotide-binding protein alpha-1 subunit): listed by PlantPhoneDB; from orthologs
8. GSTF1 (Probable glutathione S-transferase GSTF1): listed by PlantPhoneDB; from orthologs
9. GSTF2 (Probable glutathione S-transferase GSTF2): listed by PlantPhoneDB; from orthologs
10. HSP81-1 (Heat shock protein 81-1): listed by PlantPhoneDB; from orthologs
11. HSP81-2 (Heat shock protein 81-2): listed by PlantPhoneDB; from orthologs
12. HSP81-3 (Heat shock protein 81-3): listed by PlantPhoneDB; from orthologs
13. Os01g0110800: listed by PlantPhoneDB; from orthologs
14. Os01g0158600: listed by PlantPhoneDB; from orthologs
15. Os01g0160200: listed by PlantPhoneDB; from orthologs
16. Os01g0163000: listed by PlantPhoneDB; from orthologs
17. Os01g0265100: listed by PlantPhoneDB; from orthologs
18. Os01g0369700: listed by PlantPhoneDB; from orthologs
19. Os01g0370200: listed by PlantPhoneDB; from orthologs
20. Os01g0371500: listed by PlantPhoneDB; from orthologs
21. Os01g0372400: listed by PlantPhoneDB; from orthologs
22. Os01g0374000: listed by PlantPhoneDB; from orthologs
23. Os01g0729400: listed by PlantPhoneDB; from orthologs
24. Os01g0813400 (ADP-ribosylation factor 1): listed by PlantPhoneDB; from orthologs
25. Os01g0955000: listed by PlantPhoneDB; from orthologs
26. Os02g0153200: listed by PlantPhoneDB; from orthologs
27. Os02g0153400: listed by PlantPhoneDB; from orthologs
28. Os02g0153700: listed by PlantPhoneDB; from orthologs
29. Os02g0153900: listed by PlantPhoneDB; from orthologs
30. Os02g0154200: listed by PlantPhoneDB; from orthologs
31. Os03g0135300: listed by PlantPhoneDB; from orthologs
32. Os04g0349700: listed by PlantPhoneDB; from orthologs
33. Os04g0480500: listed by PlantPhoneDB; from orthologs
34. Os05g0104200: listed by PlantPhoneDB; from orthologs
35. Os05g0104700: listed by PlantPhoneDB; from orthologs
36. Os06g0716700: listed by PlantPhoneDB; from orthologs
37. Os08g0425700: listed by PlantPhoneDB; from orthologs
38. Os08g0505900: listed by PlantPhoneDB; from orthologs
39. Os09g0394900: listed by PlantPhoneDB; from orthologs
40. Os12g0211500: listed by PlantPhoneDB; from orthologs
41. Os12g0222900: listed by PlantPhoneDB; from orthologs
42. Q0D9G9: listed by PlantPhoneDB; from orthologs
43. Q0DLF8: listed by PlantPhoneDB; from orthologs
44. Q0JQH1: listed by PlantPhoneDB; from orthologs
45. Q0JQY4: listed by PlantPhoneDB; from orthologs
46. Q2QVT8: listed by PlantPhoneDB; from orthologs
47. Q5VR20: listed by PlantPhoneDB; from orthologs
48. Q5Z664: listed by PlantPhoneDB; from orthologs
49. Q5Z675: listed by PlantPhoneDB; from orthologs
50. Q5ZCM3: listed by PlantPhoneDB; from orthologs
51. Q5ZEK5: listed by PlantPhoneDB; from orthologs
52. Q653X6: listed by PlantPhoneDB; from orthologs
53. Q66RK3: listed by PlantPhoneDB; from orthologs
54. Q67IT1: listed by PlantPhoneDB; from orthologs
55. Q67IT6: listed by PlantPhoneDB; from orthologs
56. Q67IT8: listed by PlantPhoneDB; from orthologs
57. Q67IT9: listed by PlantPhoneDB; from orthologs
58. Q6H7T6: listed by PlantPhoneDB; from orthologs
59. Q6I5I5: listed by PlantPhoneDB; from orthologs
60. Q75K58: listed by PlantPhoneDB; from orthologs
61. Q75M20: listed by PlantPhoneDB; from orthologs
62. Q7XKS4: listed by PlantPhoneDB; from orthologs
63. Q8LJN7: listed by PlantPhoneDB; from orthologs
64. Q9AS53: listed by PlantPhoneDB; from orthologs
65. Q9LGK8: listed by PlantPhoneDB; from orthologs
66. Q9LGL4: listed by PlantPhoneDB; from orthologs
67. Q9LGN1: listed by PlantPhoneDB; from orthologs
68. RPS27AA (Ubiquitin-ribosomal protein eS31z fusion protein): listed by PlantPhoneDB; from orthologs
69. RPS27AB (Ubiquitin-ribosomal protein eS31y fusion protein): listed by PlantPhoneDB; from orthologs
70. Ub-CEP52-1 (Ubiquitin-ribosomal protein eL40z fusion protein): listed by PlantPhoneDB; from orthologs
71. Ub-CEP52-2 (Ubiquitin-ribosomal protein eL40y fusion protein): listed by PlantPhoneDB; from orthologs